A KEGG organism pathway
Organism: Hyla sarda (Sardinian treefrog) (Eukaryotes > Animals > Amphibians > Anura)
The steps and any description are KEGG's general ones. This genome's genes are matched to them by orthology.
Only part of this genome's gene assignments is listed here.

Reaction sequence 1 (genes listed for only part of it)
1. D-Ribulose 1,5-bisphosphate => 2-Phosphoglycolate + 3-Phospho-D-glycerate. Reaction R03140.
2. 2-Phosphoglycolate => Glycolate. 2-Phosphoglycolate + H2O <=> Glycolate + Orthophosphate (R01334, EC 3.1.3.18). Catalysed by phosphoglycolate phosphatase: PGP (130284433).
3. Glycolate + Oxygen <=> Glyoxylate + Hydrogen peroxide. Reaction R00475.
4. Hydrogen peroxide => Oxygen. 2 Hydrogen peroxide <=> Oxygen + 2 H2O (R00009, EC 1.11.1.6). Catalysed by catalase: 130277243.
5. From the product of step 3: Glyoxylate + L-Glutamate => 2-Oxoglutarate + Glycine. Glycine + 2-Oxoglutarate <=> Glyoxylate + L-Glutamate (R00372, EC 2.6.1.44). Catalysed by alanine-glyoxylate transaminase / serine-glyoxylate transaminase / serine-pyruvate transaminase: AGXT (130361550).
Alternative to step 5: Glyoxylate => Glycine. L-Alanine + Glyoxylate <=> Pyruvate + Glycine (R00369, EC 2.6.1.44). Catalysed by alanine-glyoxylate transaminase / serine-glyoxylate transaminase / serine-pyruvate transaminase: AGXT.
6. Glycine => L-Serine. 5,10-Methylenetetrahydrofolate + Glycine + H2O <=> Tetrahydrofolate + L-Serine (R00945, EC 2.1.2.1). Catalysed by glycine hydroxymethyltransferase: SHMT1 (130284797), SHMT2 (130358770).
7. L-Serine + Glyoxylate <=> Hydroxypyruvate + Glycine (R00588, EC 2.6.1.45). Catalysed by alanine-glyoxylate transaminase / serine-glyoxylate transaminase / serine-pyruvate transaminase: AGXT.
8. Hydroxypyruvate => D-Glycerate. D-Glycerate + NAD+ <=> Hydroxypyruvate + NADH + H+ (R01388, EC 1.1.1.81). Catalysed by glyoxylate/hydroxypyruvate reductase: 130272245, GRHPR (130272261). Alternatively: D-Glycerate + NADP+ <=> Hydroxypyruvate + NADPH + H+ (R01392, EC 1.1.1.79, 1.1.1.81). Catalysed by glyoxylate/hydroxypyruvate reductase: 130272245, GRHPR.
9. D-Glycerate => 3-Phospho-D-glycerate. Reaction R01514.
10. From the product of step 7: Glycine => Ammonia. Glycine + Tetrahydrofolate + NAD+ <=> 5,10-Methylenetetrahydrofolate + Ammonia + CO2 + NADH + H+ (R01221, EC 1.4.1.27). Catalysed by dihydrolipoyl dehydrogenase: DLD (130369009); glycine cleavage system T protein (aminomethyltransferase): AMT (130276211).

Reaction sequence 2 (genes listed for only part of it)
1. Acetyl-CoA + Oxaloacetate <=> Citrate. Citrate + CoA <=> Acetyl-CoA + H2O + Oxaloacetate (R00351, EC 2.3.3.1). Catalysed by citrate synthase: CS (130358641).
2. Citrate <=> cis-Aconitate. Citrate <=> cis-Aconitate + H2O (R01325, EC 4.2.1.3). Catalysed by aconitate hydratase: ACO1 (130273202), ACO2 (130275648).
3. cis-Aconitate <=> Isocitrate. Isocitrate <=> cis-Aconitate + H2O (R01900, EC 4.2.1.3). Catalysed by aconitate hydratase: ACO1, ACO2.
4. Isocitrate => Glyoxylate. Reaction R00479.
5. Acetyl-CoA + Glyoxylate => (S)-Malate. Reaction R00472 or R00473 then R10612.
6. (S)-Malate <=> Oxaloacetate. (S)-Malate + NAD+ <=> Oxaloacetate + NADH + H+ (R00342, EC 1.1.1.37). Catalysed by malate dehydrogenase: MDH1 (130362882); malate dehydrogenase: MDH2 (130355917).

Reaction sequence 3 (genes listed for only part of it)
1. Propanoyl-CoA => (S)-Methylmalonyl-CoA. ATP + Propanoyl-CoA + HCO3- <=> ADP + Orthophosphate + (S)-Methylmalonyl-CoA (R01859, EC 6.4.1.3). Catalysed by propionyl-CoA carboxylase alpha subunit: PCCA (130355490); propionyl-CoA carboxylase beta subunit: PCCB (130361416).
2. (S)-Methylmalonyl-CoA => (R)-Methylmalonyl-CoA. Reaction R02765.
3. (R)-Methylmalonyl-CoA <=> Succinyl-CoA (R00833, EC 5.4.99.2). Catalysed by methylmalonyl-CoA mutase: MMUT (130361214).

Further reactions
Acetyl-CoA => Acetoacetyl-CoA. 2 Acetyl-CoA <=> CoA + Acetoacetyl-CoA (R00238, EC 2.3.1.9). Catalysed by acetyl-CoA C-acetyltransferase: ACAT1 (130358417), ACAT2 (130362555).
Glycolate <=> Glyoxylate. Glycolate + NADP+ <=> Glyoxylate + NADPH + H+ (R00465, EC 1.1.1.79). Catalysed by glyoxylate/hydroxypyruvate reductase: 130272245, GRHPR.
L-Glutamate => L-Glutamine. ATP + L-Glutamate + Ammonia <=> ADP + Orthophosphate + L-Glutamine (R00253, EC 6.3.1.2). Catalysed by glutamine synthetase: GLUL (130282932), 130290731.
Acetate => Acetyl-CoA. ATP + Acetate + CoA <=> AMP + Diphosphate + Acetyl-CoA (R00235, EC 6.2.1.1). Catalysed by acetyl-CoA synthetase: 130273971, ACSS2 (130296667), ACSS1 (130362686).

The pathway described above: Glyoxylate and dicarboxylate metabolism - Hyla sarda (Sardinian treefrog)
KEGG pathway hsq00630
Class: Metabolism > Carbohydrate metabolism
